Glycerophospholipid metabolism in Rhodoferax antarcticus ANT.BR

Class: Membrane lipid metabolism. Proteins placed by automatic annotation (unreviewed entries).

Member: glycerol-3-phosphate dehydrogenase [NAD(P)(+)] (EC 1.1.1.94); glycerol-3-phosphate dehydrogenase (NAD(+)) (EC 1.1.1.8). Genes: gpsA (BLL52_4034, A0A1Q8Y9N9)
  sn-glycerol 3-phosphate + NAD(+) = dihydroxyacetone phosphate + NADH + H(+) [RHEA:11092]
  sn-glycerol 3-phosphate + NADP(+) = dihydroxyacetone phosphate + NADPH + H(+) [RHEA:11096]
